Organism: Rattus norvegicus (translated from human by orthology)
Evidence: text mining, prediction, high-throughput screens or automatic expansion of pathway diagrams; not curated as such by hand

Text-mined or predicted regulation:
1. Signalling regulators without a cited paper, each acts on [this gene product]: Egf [REACH, Sparser]
2. Jun (Transcription factor Jun) induces transcription of [this gene product] [ExTRI, RegNetwork, TRED, DoRothEA confidence D; PMID 11192249, 16440308]
3. Atf4 (Cyclic AMP-dependent transcription factor ATF-4) induces transcription of [this gene product] [ExTRI; PMID 25071442]
4. Esr1 induces transcription of [this gene product] [ExTRI; PMID 11060289]
5. Ets1 regulates transcription of [this gene product] [PAZAR, DoRothEA confidence D; PMID 20019798]
6. Transcription factors without a cited paper, each regulates transcription of [this gene product]: A0A8I5ZMQ8, A6IHU9, Fos, Foxa1, Spi1, Tfap2c [PAZAR, DoRothEA confidence D]; Egr1 [ENCODE-proximal, PAZAR, DoRothEA confidence D]; Ep300 [ENCODE-distal]; Foxk2, Irf9, Znf740 [ReMap, DoRothEA confidence D]; Gata3 [HOCOMOCO, JASPAR, PAZAR, DoRothEA confidence C]; Nrf1 [ENCODE-proximal]

Target: Cdc42
Identifier: A0A0G2JSM8